# Butanoate metabolism - Mesorhizobium maamorense
KEGG pathway meor00650
Organism: Mesorhizobium maamorense (Prokaryotes > Bacteria > Alphaproteobacteria > Mesorhizobium)
The steps and any description are KEGG's general ones. This genome's genes are matched to them by orthology.
Only part of this genome's gene assignments is listed here.
Class: Metabolism > Carbohydrate metabolism

## Reactions
Succinate semialdehyde => Succinate. Succinate semialdehyde + NAD+ + H2O <=> Succinate + NADH + H+ (R00713, EC 1.2.1.16). Catalysed by succinate-semialdehyde dehydrogenase / glutarate-semialdehyde dehydrogenase: ACIU1A_16965.
Succinate semialdehyde => Succinate. Succinate semialdehyde + NADP+ + H2O <=> Succinate + NADPH + H+ (R00714, EC 1.2.1.16, 1.2.1.79). Catalysed by succinate-semialdehyde dehydrogenase / glutarate-semialdehyde dehydrogenase: ACIU1A_16965.
Succinate <=> Fumarate. Quinone + Succinate <=> Hydroquinone + Fumarate (R02164, EC 1.3.5.1). Catalysed by succinate dehydrogenase flavoprotein subunit: sdhA (ACIU1A_26770); succinate dehydrogenase membrane anchor subunit: sdhD (ACIU1A_26765).
(R)-Malate <=> Pyruvate. (R)-Malate + NAD+ <=> Pyruvate + CO2 + NADH + H+ (R00215, EC 1.1.1.83). Catalysed by tartrate dehydrogenase/decarboxylase / D-malate dehydrogenase: ACIU1A_18005.
Pyruvate => (S)-2-Acetolactate. (S)-2-Acetolactate + CO2 <=> 2 Pyruvate (R00226, EC 2.2.1.6). Catalysed by acetolactate synthase I/III small subunit: ilvN (ACIU1A_14135).
Maleic acid <=> Fumarate (R01087, EC 5.2.1.1). Catalysed by maleate isomerase: eutA (ACIU1A_16825).
